A KEGG organism pathway
Organism: Enterococcus hirae (Prokaryotes > Bacteria > Bacilli > Enterococcus)
Derived from the reference map by orthology, which does not show that the pathway is active here.

[Genes]
- EHR_r14546: 16S ribosomal RNA [K01977]
- EHR_r14548: 16S ribosomal RNA [K01977]
- EHR_r14550: 16S ribosomal RNA [K01977]
- EHR_r14552: 16S ribosomal RNA [K01977]
- EHR_r14554: 16S ribosomal RNA [K01977]
- EHR_r14556: 16S ribosomal RNA [K01977]
- EHR_r14558: 23S ribosomal RNA [K01980]
- EHR_r14560: 23S ribosomal RNA [K01980]
- EHR_r14562: 23S ribosomal RNA [K01980]
- EHR_r14564: 23S ribosomal RNA [K01980]
- EHR_r14566: 23S ribosomal RNA [K01980]
- EHR_r14568: 23S ribosomal RNA [K01980]
- EHR_r14534: 5S ribosomal RNA [K01985]
- EHR_r14536: 5S ribosomal RNA [K01985]
- EHR_r14538: 5S ribosomal RNA [K01985]
- EHR_r14540: 5S ribosomal RNA [K01985]
- EHR_r14542: 5S ribosomal RNA [K01985]
- EHR_r14544: 5S ribosomal RNA [K01985]
- rpsA (EHR_13560): 30S ribosomal protein S1 [K02945]
- rpsB (EHR_10245): 30S ribosomal protein S2 [K02967]
- rpsC (EHR_04530): 30S ribosomal protein S3 [K02982]
- rpsD (EHR_04160): 30S ribosomal protein S4 [K02986]
- EHR_04475: ribosomal protein S5 [K02988]
- rpsF (EHR_04860): 30S ribosomal protein S6 [K02990]
- EHR_04630: 30S ribosomal protein S7 [K02992]
- rpsH (EHR_04490): 30S ribosomal protein S8 [K02994]
- rpsI (EHR_05240): 30S ribosomal protein S9 [K02996]
- rpsJ (EHR_04565): 30S ribosomal protein S10 [K02946]
- EHR_04435: 30S ribosomal protein S11 [K02948]
- rpsL (EHR_04635): 30S ribosomal protein S12 [K02950]
- rpsM (EHR_04440): 30S ribosomal protein S13 [K02952]
- EHR_03885: SSU ribosomal protein S14P [K02954]
- rpsN (EHR_04495): 30S ribosomal protein S14 [K02954]
- EHR_04005: ribosomal protein S15 [K02956]
- EHR_09205: ribosomal protein S16 [K02959]
- rpsQ (EHR_04515): 30S ribosomal protein S17 [K02961]
- rpsR (EHR_04850): 30S ribosomal protein S18 [K02963]
- rpsS (EHR_04540): 30S ribosomal protein S19 [K02965]
- EHR_12725: ribosomal protein S20 [K02968]
- rpsU (EHR_08835): 30S ribosomal protein S21 [K02970]
- rplA (EHR_02830): 50S ribosomal protein L1 [K02863]
- rplB (EHR_04545): 50S ribosomal protein L2 [K02886]
- rplC (EHR_04560): 50S ribosomal protein L3 [K02906]
- rplD (EHR_04555): 50S ribosomal protein L4 [K02926]
- EHR_04500: 50S ribosomal protein L5 [K02931]
- rplF (EHR_04485): 50S ribosomal protein L6 [K02933]
- rplI (EHR_04835): 50S ribosomal protein L9 [K02939]
- rplJ (EHR_02825): 50S ribosomal protein L10 [K02864]
- EHR_02835: 50S ribosomal protein L11p (L12e) [K02867]
- EHR_02820: ribosomal protein L7/L12 [K02935]
- rplM (EHR_05235): 50S ribosomal protein L13 [K02871]
- EHR_04510: 50S ribosomal protein L14p (L23e) [K02874]
- rplO (EHR_04465): 50S ribosomal protein L15 [K02876]
- rplP (EHR_04525): 50S ribosomal protein L16 [K02878]
- rplQ (EHR_04420): 50S ribosomal protein L17 [K02879]
- rplR (EHR_04480): 50S ribosomal protein L18 [K02881]
- rplS (EHR_09230): 50S ribosomal protein L19 [K02884]
- rplT1 (EHR_03630): 50S ribosomal protein L20 [K02887]
- rplU (EHR_00895): 50S ribosomal protein L21 [K02888]
- rplV (EHR_04535): 50S ribosomal protein L22 [K02890]
- EHR_04550: ribosomal protein L23 [K02892]
- rplX (EHR_04505): 50S ribosomal protein L24 [K02895]
- EHR_03960: 50S ribosomal protein L25/general stress protein Ctc [K02897]
- rpmA (EHR_00885): 50S ribosomal protein L27 [K02899]
- rpmB (EHR_04375): 50S ribosomal protein L28 [K02902]
- EHR_04520: ribosomal protein L29 [K02904]
- EHR_04470: ribosomal protein L30 [K02907]
- EHR_07885: 50S ribosomal protein L31p [K02909]
- EHR_13995: 50S ribosomal protein L32 [K02911]
- EHR_02865: ribosomal protein L33 [K02913]
- EHR_10055: ribosomal protein L33 [K02913]
- rpmH (EHR_04900): 50S ribosomal protein L34 [K02914]
- rpmI (EHR_03635): 50S ribosomal protein L35 [K02916]
- rpmJ (EHR_04445): 50S ribosomal protein L36 [K02919]

This pathway is Ribosome - Enterococcus hirae.
KEGG pathway ehr03010
Class: Genetic Information Processing > Translation
